Organism: Methylobacterium phyllostachyos. Proteins placed by automatic annotation (unreviewed entries).

Other members. Genes: SAMN05216360_110185 (A0A1H0DIS8)

Pathway: UDP-alpha-D-xylose biosynthesis (nucleotide-sugar biosynthesis) in Methylobacterium phyllostachyos.
